Organism: Hyella patelloides LEGE 07179. Proteins placed by automatic annotation (unreviewed entries).

Member: beta-ketoacyl-[acyl-carrier-protein] synthase III (EC 2.3.1.180); branched-chain beta-ketoacyl-[acyl-carrier-protein] synthase (EC 2.3.1.300). Genes: fabH (H1P_2710005, A0A563VTH5)
  malonyl-[ACP] + acetyl-CoA + H(+) = 3-oxobutanoyl-[ACP] + CO2 + CoA [RHEA:12080]
  2-methylpropanoyl-CoA + malonyl-[ACP] + H(+) = 4-methyl-3-oxopentanoyl-[ACP] + CO2 + CoA [RHEA:42268]
  3-methylbutanoyl-CoA + malonyl-[ACP] + H(+) = 5-methyl-3-oxohexanoyl-[ACP] + CO2 + CoA [RHEA:42272]
  (2S)-2-methylbutanoyl-CoA + malonyl-[ACP] + H(+) = (4S)-4-methyl-3-oxohexanoyl-[ACP] + CO2 + CoA [RHEA:42276]
Member: 3-oxoacyl-[acyl-carrier-protein] reductase (EC 1.1.1.100). Genes: fabG (H1P_450037, A0A563VYF7)
  a (3R)-hydroxyacyl-[ACP] + NADP(+) = a 3-oxoacyl-[ACP] + NADPH + H(+) [RHEA:17397]
Member: beta-ketoacyl-[acyl-carrier-protein] synthase I (EC 2.3.1.41); beta-ketoacyl-[acyl-carrier-protein] synthase II (EC 2.3.1.179). Genes: fabF (H1P_1180004, A0A563VK71)
  a fatty acyl-[ACP] + malonyl-[ACP] + H(+) = a 3-oxoacyl-[ACP] + holo-[ACP] + CO2 [RHEA:22836]
  (9Z)-hexadecenoyl-[ACP] + malonyl-[ACP] + H(+) = 3-oxo-(11Z)-octadecenoyl-[ACP] + holo-[ACP] + CO2 [RHEA:55040]
Other members. Genes: acpP (H1P_1180003, A0A563VK15), accB (H1P_1570008, A0A563VMR1)

Pathway: fatty acid biosynthesis (lipid metabolism) in Hyella patelloides LEGE 07179.
